A KEGG organism pathway
Organism: Enterococcus silesiacus (Prokaryotes > Bacteria > Bacilli > Enterococcus)
Genes are placed on KEGG's reference pathway by orthology. The organism may not use every step.

Reactions:
3-Oxopropanoate => Acetyl-CoA. 3-Oxopropanoate + CoA + NAD+ <=> Acetyl-CoA + CO2 + NADH + H+ (R00705, EC 1.2.1.18, 1.2.1.27). Catalysed by malonate-semialdehyde dehydrogenase (acetylating) / methylmalonate-semialdehyde dehydrogenase: ATZ33_11490.
3-Oxopropanoate => Acetyl-CoA. 3-Oxopropanoate + CoA + NADP+ <=> Acetyl-CoA + CO2 + NADPH + H+ (R00706, EC 1.2.1.18). Catalysed by malonate-semialdehyde dehydrogenase (acetylating) / methylmalonate-semialdehyde dehydrogenase: ATZ33_11490.
5,6-Dihydrouracil <=> 3-Ureidopropionate. 5,6-Dihydrouracil + H2O <=> 3-Ureidopropionate (R02269, EC 3.5.2.2). Catalysed by dihydropyrimidinase: ATZ33_07050.
3-Aminopropanal => beta-Alanine. 3-Aminopropanal + NAD+ + H2O <=> beta-Alanine + NADH + H+ (R00904, EC 1.2.1.3). Catalysed by aldehyde dehydrogenase (NAD+): ATZ33_00660, ATZ33_15855.
4-Aminobutyraldehyde => 4-Aminobutanoate. 4-Aminobutyraldehyde + NAD+ + H2O <=> 4-Aminobutanoate + NADH + H+ (R02549, EC 1.2.1.3). Catalysed by aldehyde dehydrogenase (NAD+): ATZ33_00660, ATZ33_15855.

Compounds on the reference map, across all species:
Acetyl-CoA; L-Aspartate; Malonyl-CoA; beta-Alanine; Propanoyl-CoA; Uracil; L-Histidine; 3-Oxopropanoate; Spermidine; 4-Aminobutanoate; Malonate; Carnosine; 5,6-Dihydrouracil; 4-Aminobutyraldehyde; Spermine; Propynoate; Pantothenate; Propenoyl-CoA; 1,3-Diaminopropane; 3-Hydroxypropanoate; N-Acetyl-beta-alanine; beta-Alanyl-N(pi)-methyl-L-histidine; beta-Alanyl-CoA; 3-Ureidopropionate; D-4'-Phosphopantothenate; Quinolinate; beta-Alanyl-L-arginine; beta-Alanyl-L-lysine; 3-Aminopropanal; 3-Hydroxypropionyl-CoA; beta-Nitropropanoate; 3-Aminopropiononitrile

Name of this pathway: beta-Alanine metabolism - Enterococcus silesiacus
KEGG pathway ess00410
Class: Metabolism > Metabolism of other amino acids

Related pathways:
Fatty acid biosynthesis; Pyrimidine metabolism; Alanine, aspartate and glutamate metabolism; Arginine and proline metabolism; Cyanoamino acid metabolism; Propanoate metabolism; Pantothenate and CoA biosynthesis
